MapMan bin: RNA processing > pre-mRNA splicing > U1/U2/U4/U5-associated Sm accessory ribonucleoprotein complex > component Sm-F
Species: Trifolium pratense
Database: MapMan bin assignment (PLAZA 5.0)
Identifier: 16.2.2.6
Parent bin: RNA processing > pre-mRNA splicing > U1/U2/U4/U5-associated Sm accessory ribonucleoprotein complex

Genes assigned to this bin (1):
- TPR.G5395
